Guanine degradation in Parapusillimonas granuli

Class: Purine metabolism. Proteins placed by automatic annotation (unreviewed entries).

Sub-pathway: xanthine from guanine
Step 1 of 1: guanine deaminase (EC 3.5.4.3). Genes: guaD (H0A72_01670, A0A853FWE2)
  guanine + H2O + H(+) = xanthine + NH4(+) [RHEA:14665]
